Organism: Mycolicibacterium elephantis DSM 44368. Proteins placed by automatic annotation (unreviewed entries).

Member: ribonucleoside-diphosphate reductase (EC 1.17.4.1). Genes: MELE44368_09735 (A0A439DL86), MELE44368_25565 (A0A439DP54), MELE44368_22175 (A0A439DS93)
  a 2'-deoxyribonucleoside 5'-diphosphate + [thioredoxin]-disulfide + H2O = a ribonucleoside 5'-diphosphate + [thioredoxin]-dithiol [RHEA:23252]

Pathway: DNA replication (genetic information processing) in Mycolicibacterium elephantis DSM 44368.
